Vesicle trafficking > ER export trafficking > vesicle tethering > TRAPP-I tethering complex > component TRAPPC1/BET5
Setaria viridis, MapMan bin assignment (PLAZA 5.0)

Identifier: 22.1.3.1.1
Parent bin: Vesicle trafficking > ER export trafficking > vesicle tethering > TRAPP-I tethering complex

Genes assigned to this bin (1):
- LOC117858100 (uncharacterized LOC117858100)
